L-phenylalanine biosynthesis in Rarobacter faecitabidus

Class: Amino-acid biosynthesis. Proteins placed by automatic annotation (unreviewed entries).

Sub-pathway: phenylpyruvate from prephenate
Step 1 of 1: prephenate dehydratase (EC 4.2.1.51). Genes: FB461_0522 (A0A542ZUM3)
  prephenate + H(+) = 3-phenylpyruvate + CO2 + H2O [RHEA:21648]
